# Sobic.004G073100 targets (part 2 of 3)

Organism: Sorghum bicolor
Source: PlantRegMap
Method: promoter scan with the factor's binding motif, no further support

Genes with the motif in their promoter, continued:
Sobic.002G063900, Sobic.010G248800, Sobic.010G142300, Sobic.003G069601, Sobic.002G295100, Sobic.001G326600, Sobic.004G069100, Sobic.001G361750, Sobic.001G522600, Sobic.006G012000, Sobic.005G163301, Sobic.001G256400, Sobic.003G160200, Sobic.001G255866, Sobic.005G133700, Sobic.007G029300, Sobic.001G036050, Sobic.004G196200, Sobic.008G078600, Sobic.003G374300, Sobic.001G261900, Sobic.002G414600, Sobic.002G429900, Sobic.003G441400, Sobic.009G008400,
Sobic.004G268100, Sobic.010G064200, Sobic.004G130200, Sobic.005G069332, Sobic.004G174200, Sobic.004G174500, Sobic.004G176900, Sobic.010G216700, Sobic.006G113700, Sobic.005G169300, Sobic.002G039700, Sobic.010G148700, Sobic.006G078600, Sobic.002G177300, Sobic.007G086900, Sobic.003G153000, Sobic.001G541100, Sobic.005G133350, Sobic.007G006800, Sobic.001G102700, Sobic.006G034300, Sobic.001G498900, Sobic.007G103200, Sobic.006G170700, Sobic.010G268900,
Sobic.008G080700, Sobic.001G145500, Sobic.003G363800, Sobic.005G132600, Sobic.009G055500, Sobic.005G046600, Sobic.001G502500, Sobic.001G125500, Sobic.003G222000, Sobic.003G378050, Sobic.010G262400, Sobic.004G039900, Sobic.008G156100, Sobic.010G265900, Sobic.010G024200, Sobic.002G378700, Sobic.005G064500, Sobic.007G151650, Sobic.002G164866, Sobic.004G084200, Sobic.005G131800, Sobic.010G117000, Sobic.010G103700, Sobic.001G137400, Sobic.010G245300,
Sobic.010G102600, Sobic.008G026100, Sobic.001G223300, Sobic.002G136300, Sobic.002G424900, Sobic.002G192101, Sobic.007G130701, Sobic.003G198701, Sobic.010G087100, Sobic.003G044200, Sobic.002G370300, Sobic.001G284200, Sobic.003G122500, Sobic.002G045000, Sobic.009G110500, Sobic.003G023200, Sobic.001G420400, Sobic.001G211400, Sobic.002G009401, Sobic.009G247900, Sobic.004G006200, Sobic.009G074700, Sobic.003G301900, Sobic.001G325600, Sobic.003G225900,
Sobic.009G218100, Sobic.003G116850, Sobic.010G186000, Sobic.007G223150, Sobic.004G318600, Sobic.008G001700, Sobic.005G185200, Sobic.008G062200, Sobic.006G254900, Sobic.008G096050, Sobic.003G029400, Sobic.005G217600, Sobic.007G070400, Sobic.007G030600, Sobic.010G091333, Sobic.003G432700, Sobic.003G343700, Sobic.007G205800, Sobic.004G031300, Sobic.002G383050, Sobic.004G031800, Sobic.001G377700, Sobic.010G000300, Sobic.010G051200, Sobic.002G121201,
Sobic.004G289500, Sobic.002G048200, Sobic.005G073300, Sobic.001G499800, Sobic.005G225800, Sobic.003G366600, Sobic.007G059700, Sobic.009G222600, Sobic.003G014300, Sobic.003G233600, Sobic.010G251900, Sobic.007G140200, Sobic.010G092700, Sobic.005G203750, Sobic.010G205700, Sobic.003G390300, Sobic.005G198100, Sobic.005G201400, Sobic.007G033900, Sobic.005G200700, Sobic.004G081701, Sobic.002G364600, Sobic.002G030800, Sobic.002G002600, Sobic.008G069100,
Sobic.008G048600, Sobic.002G332750, Sobic.008G137000, Sobic.002G112700, Sobic.002G001600, Sobic.002G008100, Sobic.003G073620, Sobic.003G243900, Sobic.002G166700, Sobic.005G155200, Sobic.007G049733, Sobic.003G183100, Sobic.007G147400, Sobic.001G265400, Sobic.002G320100, Sobic.001G523500, Sobic.001G523000, Sobic.001G015800, Sobic.001G376501, Sobic.009G116000, Sobic.004G207766, Sobic.007G169200, Sobic.010G102150, Sobic.006G273500, Sobic.001G185900,
Sobic.007G203000, Sobic.007G076400, Sobic.003G438900, Sobic.003G248000, Sobic.002G011100, Sobic.009G199001, Sobic.002G022000, Sobic.004G330000, Sobic.002G334600, Sobic.001G020350, Sobic.003G388500, Sobic.001G236050, Sobic.002G029200, Sobic.007G140500, Sobic.010G210600, Sobic.008G174000, Sobic.003G352700, Sobic.001G413900, Sobic.008G052500, Sobic.010G014100, Sobic.009G195400, Sobic.010G206700, Sobic.009G218200, Sobic.002G060750, Sobic.004G065100,
Sobic.003G252300, Sobic.002G100766, Sobic.001G340100, Sobic.002G210401, Sobic.001G070200, Sobic.002G139800, Sobic.006G202000, Sobic.002G355100, Sobic.007G006600, Sobic.001G225000, Sobic.010G066900, Sobic.004G080901, Sobic.002G251300, Sobic.001G016201, Sobic.005G178550, Sobic.002G304500, Sobic.009G007700, Sobic.001G374500, Sobic.002G069800, Sobic.002G283600, Sobic.010G057300, Sobic.001G222250, Sobic.003G234800, Sobic.007G009400, Sobic.004G285450,
Sobic.006G274200, Sobic.009G116832, Sobic.001G043500, Sobic.005G165032, Sobic.007G188100, Sobic.002G428301, Sobic.008G158266, Sobic.010G070750, Sobic.010G155901, Sobic.006G077700, Sobic.003G423300, Sobic.008G103200, Sobic.010G233300, Sobic.002G264500, Sobic.001G513100, Sobic.006G185300, Sobic.002G323800, Sobic.002G073200, Sobic.007G121700, Sobic.001G198500, Sobic.008G043400, Sobic.001G245100, Sobic.003G297700, Sobic.006G007450, Sobic.007G186400,
Sobic.010G111000, Sobic.002G300850, Sobic.003G335900, Sobic.005G089300, Sobic.003G205700, Sobic.004G016250, Sobic.001G261521, Sobic.002G426600, Sobic.003G044600, Sobic.008G014100, Sobic.006G075500, Sobic.002G421000, Sobic.007G082100, Sobic.005G038100, Sobic.010G261600, Sobic.002G186600, Sobic.004G102750, Sobic.005G022400, Sobic.001G424066, Sobic.005G122700, Sobic.010G021000, Sobic.003G283000, Sobic.004G025800, Sobic.007G083000, Sobic.004G088900,
Sobic.002G412400, Sobic.010G196900, Sobic.K043500, Sobic.001G267701, Sobic.004G191800, Sobic.003G296700, Sobic.008G147300, Sobic.001G326800, Sobic.002G333200, Sobic.009G131400, Sobic.010G203200, Sobic.007G218900, Sobic.003G316400, Sobic.005G155100, Sobic.009G244800, Sobic.010G080900, Sobic.003G076700, Sobic.003G394600, Sobic.003G319400, Sobic.007G016200, Sobic.009G024200, Sobic.010G102366, Sobic.K044505, Sobic.009G002500, Sobic.001G469966,
Sobic.010G151900, Sobic.007G216800, Sobic.002G043700, Sobic.007G097550, Sobic.001G011300, Sobic.001G134900, Sobic.009G072033, Sobic.001G287700, Sobic.005G152800, Sobic.007G062600, Sobic.004G356200, Sobic.002G351000, Sobic.001G460500, Sobic.005G049100, Sobic.002G034700, Sobic.006G039000, Sobic.007G065100, Sobic.010G200900, Sobic.003G411500, Sobic.002G202000, Sobic.003G189100, Sobic.001G330000, Sobic.002G219333, Sobic.002G126800, Sobic.003G010700,
Sobic.004G168100, Sobic.003G089700, Sobic.009G111301, Sobic.007G113900, Sobic.003G213700, Sobic.001G176200, Sobic.010G224800, Sobic.002G403200, Sobic.001G015000, Sobic.007G159900, Sobic.001G442700, Sobic.001G152600, Sobic.003G256900, Sobic.001G530900, Sobic.002G053200, Sobic.007G217600, Sobic.004G184900, Sobic.001G495148, Sobic.010G033700, Sobic.010G051400, Sobic.002G196100, Sobic.003G045400, Sobic.008G168500, Sobic.003G233400, Sobic.008G136200,
Sobic.010G003800, Sobic.002G189300, Sobic.001G100650, Sobic.007G083100, Sobic.002G075600, Sobic.004G120000, Sobic.009G182800, Sobic.005G025600, Sobic.010G247800, Sobic.005G045700, Sobic.009G047900, Sobic.002G144400, Sobic.009G047066, Sobic.003G195400, Sobic.001G504100, Sobic.004G215200, Sobic.010G032300, Sobic.001G016200, Sobic.001G172300, Sobic.010G167900, Sobic.010G246000, Sobic.005G201900, Sobic.001G241150, Sobic.002G280400, Sobic.008G124500,
Sobic.002G012350, Sobic.002G199400, Sobic.009G152350, Sobic.004G019500, Sobic.004G032800, Sobic.010G107400, Sobic.010G276500, Sobic.003G392425, Sobic.003G012750, Sobic.002G322000, Sobic.003G378000, Sobic.002G257900, Sobic.007G099800, Sobic.002G034100, Sobic.004G043301, Sobic.001G021300, Sobic.001G096200, Sobic.008G002800, Sobic.002G174801, Sobic.004G081300, Sobic.004G327400, Sobic.006G040500, Sobic.001G080100, Sobic.010G218800, Sobic.004G028966,
Sobic.005G032500, Sobic.010G086700, Sobic.007G209900, Sobic.010G106100, Sobic.003G117000, Sobic.010G109300, Sobic.008G029850, Sobic.K044420, Sobic.010G244800, Sobic.004G137500, Sobic.003G089801, Sobic.001G504800, Sobic.008G046600, Sobic.009G255400, Sobic.003G041500, Sobic.005G057900, Sobic.003G068750, Sobic.004G231850, Sobic.004G021200, Sobic.007G211400, Sobic.006G108766, Sobic.003G128575, Sobic.010G091300, Sobic.010G113100, Sobic.001G150600,
Sobic.004G198400, Sobic.004G270600, Sobic.010G215600, Sobic.007G035700, Sobic.010G007100, Sobic.010G277600, Sobic.002G410600, Sobic.007G029800, Sobic.003G091550, Sobic.002G194800, Sobic.010G072200, Sobic.004G188900, Sobic.003G169800, Sobic.002G413400, Sobic.006G130900, Sobic.003G159500, Sobic.010G189000, Sobic.001G403800, Sobic.001G324500, Sobic.001G244700, Sobic.008G179800, Sobic.007G046000, Sobic.009G011800, Sobic.002G358000, Sobic.003G115550,
Sobic.009G041301, Sobic.008G106600, Sobic.002G082350, Sobic.005G227400, Sobic.001G078600, Sobic.004G229500, Sobic.003G126100, Sobic.001G516600, Sobic.008G163900, Sobic.001G376200, Sobic.003G022000, Sobic.001G409800, Sobic.001G277400, Sobic.001G319350, Sobic.001G438100, Sobic.004G161501, Sobic.003G310000, Sobic.005G014950, Sobic.009G086501, Sobic.001G217400, Sobic.001G055600, Sobic.001G154450, Sobic.002G305600, Sobic.009G028300, Sobic.008G155000,
Sobic.008G083650, Sobic.003G432200, Sobic.003G291300, Sobic.004G169100, Sobic.005G038500, Sobic.004G027700, Sobic.002G208850, Sobic.006G075350, Sobic.006G138850, Sobic.001G064200, Sobic.010G101350, Sobic.004G020700, Sobic.010G263500, Sobic.002G032500, Sobic.007G202600, Sobic.002G271900, Sobic.007G132000, Sobic.005G207900, Sobic.001G016100, Sobic.001G151300, Sobic.007G167300, Sobic.005G128800, Sobic.002G426000, Sobic.010G064700, Sobic.005G175150,
Sobic.008G025600, Sobic.K009800, Sobic.007G036600, Sobic.010G181000, Sobic.001G130700, Sobic.005G090900, Sobic.007G094000, Sobic.009G094900, Sobic.007G035800, Sobic.005G061000, Sobic.007G105900, Sobic.002G363800, Sobic.009G115600, Sobic.008G001500, Sobic.004G348100, Sobic.010G195301, Sobic.005G041500, Sobic.008G005700, Sobic.004G113400, Sobic.003G242500, Sobic.008G154500, Sobic.002G171300, Sobic.007G047900, Sobic.007G061900, Sobic.009G002600,
Sobic.004G184400, Sobic.005G207100, Sobic.007G107000, Sobic.008G111200, Sobic.005G067000, Sobic.008G126100, Sobic.004G181300, Sobic.009G066500, Sobic.002G309100, Sobic.003G139600, Sobic.010G189600, Sobic.009G080100, Sobic.003G106400, Sobic.005G183700, Sobic.002G139750, Sobic.004G216600, Sobic.008G168866, Sobic.001G212200, Sobic.001G001132, Sobic.002G145000, Sobic.007G081100, Sobic.002G396000, Sobic.010G024500, Sobic.004G345001, Sobic.002G299200,
Sobic.004G223600, Sobic.010G267700, Sobic.009G011500, Sobic.009G258600, Sobic.007G050700, Sobic.003G193300, Sobic.006G274300, Sobic.003G246500, Sobic.006G044301, Sobic.002G279800, Sobic.002G022100, Sobic.001G532501, Sobic.002G010150, Sobic.005G022200, Sobic.009G082550, Sobic.001G361700, Sobic.008G183000, Sobic.006G272000, Sobic.002G095700, Sobic.002G106900, Sobic.002G015500, Sobic.003G193200, Sobic.004G293800, Sobic.009G081900, Sobic.005G167800,
Sobic.004G163100, Sobic.010G197000, Sobic.003G409700, Sobic.003G233100, Sobic.004G035800, Sobic.002G076866, Sobic.006G103700, Sobic.005G027840, Sobic.006G107200, Sobic.003G318300, Sobic.002G194201, Sobic.003G049500, Sobic.001G208300, Sobic.004G330600, Sobic.001G511600, Sobic.009G253800, Sobic.008G137800, Sobic.007G225100, Sobic.004G003401, Sobic.003G091200, Sobic.004G019200, Sobic.008G173601, Sobic.010G243200, Sobic.010G092801, Sobic.008G002300,
Sobic.010G151200, Sobic.003G302532, Sobic.010G235900, Sobic.006G061900, Sobic.006G107332, Sobic.006G107600, Sobic.001G262000, Sobic.002G213900, Sobic.004G178901, Sobic.006G153200, Sobic.002G188200, Sobic.002G141450, Sobic.003G148900, Sobic.001G477650, Sobic.007G128100, Sobic.006G277550, Sobic.003G053001, Sobic.005G069500, Sobic.010G176000, Sobic.004G173100, Sobic.010G004800, Sobic.001G148200, Sobic.001G509600, Sobic.002G252100, Sobic.009G109925,
Sobic.007G171100, Sobic.006G029200, Sobic.002G076400, Sobic.002G247700, Sobic.007G005400, Sobic.007G076700, Sobic.003G109766, Sobic.002G183750, Sobic.001G537100, Sobic.010G152800, Sobic.005G132800, Sobic.006G202900, Sobic.001G281300, Sobic.010G256400, Sobic.001G327000, Sobic.003G368800, Sobic.001G488700, Sobic.004G108001, Sobic.004G087000, Sobic.010G006100, Sobic.010G180300, Sobic.010G037701, Sobic.001G094700, Sobic.010G279700, Sobic.005G034200,
Sobic.001G191100, Sobic.002G077900, Sobic.002G154100, Sobic.002G033900, Sobic.002G016800, Sobic.006G085500, Sobic.002G392800, Sobic.007G172300, Sobic.003G382500, Sobic.007G204100, Sobic.003G086900, Sobic.001G498400, Sobic.005G165850, Sobic.002G015700, Sobic.002G062300, Sobic.001G157300, Sobic.009G030600, Sobic.008G142100, Sobic.010G271000, Sobic.007G118700, Sobic.007G091500, Sobic.004G330800, Sobic.003G093100, Sobic.003G414600, Sobic.006G083100,
Sobic.002G295600, Sobic.009G195100, Sobic.009G034200, Sobic.010G043300, Sobic.002G111800, Sobic.003G426800, Sobic.008G061601, Sobic.001G095900, Sobic.010G029100, Sobic.001G193800, Sobic.010G028700, Sobic.002G349600, Sobic.001G467800, Sobic.002G115025, Sobic.008G112900, Sobic.002G411300, Sobic.001G168700, Sobic.008G091400, Sobic.009G086700, Sobic.002G034400, Sobic.010G158700, Sobic.010G081700, Sobic.002G143700, Sobic.008G002400, Sobic.010G115400,
Sobic.001G494600, Sobic.009G204501, Sobic.003G151900, Sobic.010G232200, Sobic.009G171900, Sobic.008G092800, Sobic.001G042400, Sobic.007G011900, Sobic.008G085300, Sobic.003G050100, Sobic.010G164800, Sobic.007G217800, Sobic.004G358000, Sobic.006G127300, Sobic.001G310000, Sobic.010G216800, Sobic.005G085200, Sobic.009G035000, Sobic.002G144275, Sobic.009G228000, Sobic.001G420900, Sobic.010G048933, Sobic.002G016700, Sobic.002G246800, Sobic.003G034250,
Sobic.004G260400, Sobic.001G211750, Sobic.001G061900, Sobic.007G108000, Sobic.005G060100, Sobic.010G252200, Sobic.003G066100, Sobic.001G143600, Sobic.008G185600, Sobic.002G405700, Sobic.006G041750, Sobic.010G201700, Sobic.009G055600, Sobic.002G156400, Sobic.002G319766, Sobic.005G194900, Sobic.003G284000, Sobic.004G272500, Sobic.001G215100, Sobic.007G119900, Sobic.001G237900, Sobic.002G101700, Sobic.004G223100, Sobic.004G104300, Sobic.008G163700,
Sobic.002G184300, Sobic.004G050400, Sobic.005G115000, Sobic.001G112350, Sobic.003G033700, Sobic.002G014032, Sobic.009G192500, Sobic.001G441300, Sobic.004G259200, Sobic.003G411300, Sobic.010G235700, Sobic.001G272100, Sobic.003G419900, Sobic.004G071300, Sobic.007G121600, Sobic.004G133900, Sobic.003G107000, Sobic.003G140900, Sobic.002G382900, Sobic.003G156600, Sobic.004G109600, Sobic.010G009300, Sobic.007G166400, Sobic.007G202360, Sobic.005G226100,
Sobic.006G235500, Sobic.002G001100, Sobic.002G127900, Sobic.005G057750, Sobic.007G001300, Sobic.003G072200, Sobic.009G147800, Sobic.010G159200, Sobic.002G168000, Sobic.007G015900, Sobic.002G279200, Sobic.002G187600, Sobic.002G283400, Sobic.003G001901, Sobic.002G098300, Sobic.002G397600, Sobic.004G123000, Sobic.008G042100, Sobic.010G152400, Sobic.001G462600, Sobic.009G030900, Sobic.005G136100, Sobic.006G118300, Sobic.004G288800, Sobic.003G087400,
Sobic.008G017850, Sobic.008G074200, Sobic.006G142400, Sobic.010G123800, Sobic.008G175100, Sobic.004G027100, Sobic.005G227151, Sobic.001G335201, Sobic.002G037600, Sobic.010G006000, Sobic.005G045000, Sobic.007G015400, Sobic.005G133500, Sobic.005G125950, Sobic.004G240100, Sobic.004G202200, Sobic.004G022100, Sobic.004G014900, Sobic.004G183300, Sobic.010G023800, Sobic.010G113600, Sobic.003G067700, Sobic.002G028100, Sobic.010G087600, Sobic.005G108900,
Sobic.009G203733, Sobic.008G168700, Sobic.008G113400, Sobic.010G235800, Sobic.001G541232, Sobic.006G033260, Sobic.001G047100, Sobic.009G057500, Sobic.005G077300, Sobic.002G298100, Sobic.003G202600, Sobic.010G212000, Sobic.007G082700, Sobic.003G122100, Sobic.001G074800, Sobic.006G038100, Sobic.010G235500, Sobic.003G233800, Sobic.001G227200, Sobic.010G262650, Sobic.010G260800, Sobic.002G216250, Sobic.008G138700, Sobic.006G126900, Sobic.008G176500,
Sobic.005G068600, Sobic.002G239900, Sobic.007G049500, Sobic.009G026500, Sobic.001G284300, Sobic.001G387200, Sobic.002G055100, Sobic.010G206900, Sobic.006G219150, Sobic.010G248000, Sobic.006G184300, Sobic.008G000400, Sobic.010G232900, Sobic.003G272200, Sobic.010G004100, Sobic.002G256800, Sobic.001G527700, Sobic.004G094200, Sobic.009G243900, Sobic.002G220100, Sobic.004G168432, Sobic.001G384000, Sobic.002G079000, Sobic.003G381800, Sobic.003G370800,
Sobic.001G290200, Sobic.003G001800, Sobic.001G213300, Sobic.002G310000, Sobic.003G315332, Sobic.003G128600, Sobic.004G288100, Sobic.002G019500, Sobic.010G059500, Sobic.001G342200, Sobic.005G186400, Sobic.008G088450, Sobic.004G162400, Sobic.004G131501, Sobic.006G064700, Sobic.003G034000, Sobic.001G167000, Sobic.004G171300, Sobic.003G099400, Sobic.005G142800, Sobic.004G004800, Sobic.008G187100, Sobic.009G250800, Sobic.003G203100, Sobic.008G038200,
Sobic.004G024350, Sobic.004G088600, Sobic.001G002900, Sobic.005G108501, Sobic.001G072300, Sobic.005G011000, Sobic.008G009300, Sobic.010G247200, Sobic.004G256200, Sobic.009G125400, Sobic.001G485700, Sobic.002G179100, Sobic.010G246132, Sobic.K002400, Sobic.003G323000, Sobic.007G102150, Sobic.008G024600, Sobic.001G188800, Sobic.001G246001, Sobic.006G040800, Sobic.004G027800, Sobic.K044417, Sobic.001G138300, Sobic.004G020401, Sobic.006G245200,
Sobic.001G191400, Sobic.005G142400, Sobic.005G085000, Sobic.004G089901, Sobic.007G220300, Sobic.008G169101, Sobic.001G498600, Sobic.004G209600, Sobic.002G429700, Sobic.001G053700, Sobic.006G152000, Sobic.004G056201, Sobic.005G185000, Sobic.009G198350, Sobic.006G174100, Sobic.010G017200, Sobic.007G019300, Sobic.005G157100, Sobic.002G240900, Sobic.004G202600, Sobic.007G006400, Sobic.008G148101, Sobic.007G077832, Sobic.002G180000, Sobic.002G266200,
Sobic.005G165100, Sobic.007G065800, Sobic.003G043000, Sobic.002G004800, Sobic.009G163100, Sobic.010G247400, Sobic.006G219900, Sobic.002G398100, Sobic.003G429101, Sobic.004G244300, Sobic.009G210800, Sobic.001G312400, Sobic.010G265700, Sobic.007G106700, Sobic.007G096401, Sobic.010G069200, Sobic.009G051800, Sobic.002G164833, Sobic.009G216900, Sobic.001G142600, Sobic.006G063700, Sobic.002G346000, Sobic.005G002600, Sobic.003G159200, Sobic.007G075800,
Sobic.002G096501, Sobic.005G077750, Sobic.004G160600, Sobic.002G124900, Sobic.001G501000, Sobic.003G024000, Sobic.007G219300, Sobic.007G052300, Sobic.002G010000, Sobic.005G210600, Sobic.003G038600, Sobic.002G134900, Sobic.004G133000, Sobic.001G455433, Sobic.003G300000, Sobic.004G173400, Sobic.010G136400, Sobic.003G181900, Sobic.002G196350, Sobic.004G077800, Sobic.003G147800, Sobic.003G231100, Sobic.003G322466, Sobic.005G050032, Sobic.009G116400,
Sobic.006G102650, Sobic.005G067933, Sobic.003G109832, Sobic.008G174800, Sobic.006G141200, Sobic.004G303550, Sobic.008G110300, Sobic.006G164500, Sobic.008G161401, Sobic.002G079300, Sobic.007G001500, Sobic.003G076800, Sobic.008G152500, Sobic.009G076200, Sobic.008G114401, Sobic.008G088809, Sobic.005G106900, Sobic.001G182850, Sobic.007G146500, Sobic.002G097400, Sobic.001G335400, Sobic.007G198500, Sobic.004G251701, Sobic.001G178200, Sobic.007G069101,
Sobic.002G242100, Sobic.002G207500, Sobic.001G191000, Sobic.007G106500, Sobic.004G271500, Sobic.010G054800, Sobic.004G189500, Sobic.001G130000, Sobic.003G286100, Sobic.004G213500, Sobic.001G013600, Sobic.009G009300, Sobic.006G131700, Sobic.001G117000, Sobic.007G107950, Sobic.009G138401, Sobic.001G372600, Sobic.005G052700, Sobic.003G268300, Sobic.001G206300, Sobic.003G207200, Sobic.002G140100, Sobic.003G090650, Sobic.003G217632, Sobic.006G004600,
Sobic.001G253750, Sobic.002G037400, Sobic.007G017200, Sobic.006G053900, Sobic.004G011700, Sobic.007G044000, Sobic.004G089000, Sobic.006G222600, Sobic.001G108800, Sobic.008G031800, Sobic.009G052500, Sobic.001G139001, Sobic.001G067000, Sobic.001G449400, Sobic.007G219800, Sobic.002G390700, Sobic.006G070032, Sobic.001G240850, Sobic.003G316350, Sobic.002G054400, Sobic.001G323900, Sobic.002G005000, Sobic.007G090454, Sobic.010G068800, Sobic.004G081800,
Sobic.007G211100, Sobic.002G384700, Sobic.002G191800, Sobic.009G241966, Sobic.004G007100, Sobic.001G356800, Sobic.010G250900, Sobic.006G029400, Sobic.010G268300, Sobic.008G096200, Sobic.001G515100, Sobic.007G070500, Sobic.001G252151, Sobic.002G138700, Sobic.005G164500, Sobic.002G331900, Sobic.007G121400, Sobic.002G007600, Sobic.002G060000, Sobic.005G138800, Sobic.007G206500, Sobic.001G175200, Sobic.004G004200, Sobic.002G092901, Sobic.002G120200,
Sobic.009G214300, Sobic.002G242700, Sobic.003G090300, Sobic.006G225900, Sobic.003G017300, Sobic.003G193500, Sobic.010G034300, Sobic.003G435600, Sobic.003G032450, Sobic.002G068600, Sobic.010G042000, Sobic.005G175200, Sobic.003G201850, Sobic.010G173000, Sobic.007G090448, Sobic.004G103600, Sobic.004G138300, Sobic.008G153801, Sobic.006G248700, Sobic.010G244900, Sobic.009G025200, Sobic.001G407100, Sobic.003G061600, Sobic.005G037700, Sobic.003G428700,
Sobic.001G158700, Sobic.002G409900, Sobic.005G122850, Sobic.003G195000, Sobic.010G024600, Sobic.002G038600, Sobic.004G314800, Sobic.001G193700, Sobic.003G078400, Sobic.002G385100, Sobic.003G388150, Sobic.003G110866, Sobic.002G232800, Sobic.002G184450, Sobic.001G074400, Sobic.002G319832, Sobic.002G006100, Sobic.002G395801, Sobic.009G031300, Sobic.002G130350, Sobic.005G055700, Sobic.002G126200, Sobic.002G344400, Sobic.005G073200, Sobic.004G319900,
Sobic.001G149100, Sobic.005G005600, Sobic.006G155500, Sobic.006G088100, Sobic.007G177100, Sobic.008G129200, Sobic.004G216500, Sobic.003G163900, Sobic.009G107200, Sobic.002G074600, Sobic.010G148600, Sobic.005G157733, Sobic.010G053900, Sobic.001G123900, Sobic.008G001400, Sobic.002G403966, Sobic.004G245000, Sobic.002G046500, Sobic.005G163200, Sobic.001G400601, Sobic.008G012200, Sobic.003G428900, Sobic.009G081800, Sobic.007G163001, Sobic.010G012001,
Sobic.002G191400, Sobic.002G412300, Sobic.007G143700, Sobic.001G261424, Sobic.003G154800, Sobic.005G164700, Sobic.005G127500, Sobic.006G000700, Sobic.008G192400, Sobic.002G356700, Sobic.004G332800, Sobic.007G042800, Sobic.003G219700, Sobic.K028300, Sobic.004G198500, Sobic.002G027500, Sobic.006G031300, Sobic.007G077600, Sobic.002G261700, Sobic.004G127350, Sobic.002G024300, Sobic.005G044400, Sobic.002G021500, Sobic.007G050300, Sobic.008G133200,
Sobic.006G037150, Sobic.005G028300, Sobic.001G265200, Sobic.010G083100, Sobic.004G269300, Sobic.008G178500, Sobic.002G274000, Sobic.003G056000, Sobic.003G126600, Sobic.005G016550, Sobic.001G198400, Sobic.007G087700, Sobic.001G334001, Sobic.007G046200, Sobic.001G063300, Sobic.004G097400, Sobic.010G169300, Sobic.007G030000, Sobic.008G056200, Sobic.007G039400, Sobic.006G260101, Sobic.009G048700, Sobic.002G329700, Sobic.010G204100, Sobic.010G045500,
Sobic.006G215000, Sobic.001G060600, Sobic.003G127400, Sobic.002G054200, Sobic.007G223250, Sobic.004G084300, Sobic.010G211400, Sobic.005G209800, Sobic.004G206700, Sobic.005G145300, Sobic.004G145500, Sobic.002G416000, Sobic.002G357300, Sobic.001G324000, Sobic.010G120200, Sobic.001G519900, Sobic.004G071750, Sobic.003G229600, Sobic.001G325850, Sobic.008G114500, Sobic.003G131100, Sobic.007G147600, Sobic.009G139800, Sobic.002G121450, Sobic.005G058200,
Sobic.005G112100, Sobic.006G058300, Sobic.010G147100, Sobic.006G008900, Sobic.003G253500, Sobic.002G244500, Sobic.006G242300, Sobic.002G334200, Sobic.001G118400, Sobic.003G333000, Sobic.004G278800, Sobic.002G114100, Sobic.004G209100, Sobic.001G454800, Sobic.004G280900, Sobic.004G026200, Sobic.010G174550, Sobic.010G141433, Sobic.005G148000, Sobic.008G055650, Sobic.002G254500, Sobic.003G091500, Sobic.009G215500, Sobic.002G129200, Sobic.004G101700,
Sobic.002G017000, Sobic.004G282500, Sobic.010G116500, Sobic.003G180200, Sobic.008G053600, Sobic.009G161401, Sobic.004G163200, Sobic.010G012400, Sobic.005G062800, Sobic.002G273300, Sobic.007G181900, Sobic.005G070101, Sobic.001G324250, Sobic.007G063600, Sobic.002G031900, Sobic.010G028900, Sobic.002G203900, Sobic.004G184101, Sobic.001G117400, Sobic.005G133133, Sobic.009G154400, Sobic.001G019000, Sobic.002G124766, Sobic.003G133201, Sobic.009G245200,
Sobic.008G091300, Sobic.003G304700, Sobic.007G154350, Sobic.001G100501, Sobic.005G033801, Sobic.001G326100, Sobic.001G158900, Sobic.002G338400, Sobic.009G183700, Sobic.004G102800, Sobic.008G034800, Sobic.003G389700, Sobic.005G007000, Sobic.010G080550, Sobic.002G388400, Sobic.009G043400, Sobic.001G426400, Sobic.002G089300, Sobic.005G004500, Sobic.004G146200, Sobic.002G208400, Sobic.010G075800, Sobic.001G293500, Sobic.002G025100, Sobic.003G342000,
Sobic.009G072600, Sobic.007G193400, Sobic.003G219400, Sobic.004G049900, Sobic.002G021600, Sobic.001G128800, Sobic.001G185000, Sobic.006G147101, Sobic.005G133100, Sobic.001G074900, Sobic.002G074900, Sobic.004G093300, Sobic.006G227750, Sobic.009G134400, Sobic.002G425900, Sobic.003G238400, Sobic.001G218200, Sobic.005G201501, Sobic.006G179300, Sobic.010G052000, Sobic.008G069901, Sobic.007G194900, Sobic.002G187900, Sobic.010G087900, Sobic.010G023200,
Sobic.007G192200, Sobic.010G211500, Sobic.001G223000, Sobic.010G063700, Sobic.002G230800, Sobic.004G310600, Sobic.005G159600, Sobic.003G276200, Sobic.007G025000, Sobic.002G394500, Sobic.003G096600, Sobic.005G075500, Sobic.007G157800, Sobic.004G324700, Sobic.009G112000, Sobic.001G128600, Sobic.009G260700, Sobic.003G338600, Sobic.001G136150, Sobic.003G029100, Sobic.009G178200, Sobic.006G048775, Sobic.010G073366, Sobic.002G256700, Sobic.002G014300,
Sobic.010G000100, Sobic.K013100, Sobic.010G264000, Sobic.002G177700, Sobic.009G208500, Sobic.002G039900, Sobic.003G002000, Sobic.007G189600, Sobic.007G190901, Sobic.009G176800, Sobic.001G156300, Sobic.001G432300, Sobic.001G016300, Sobic.010G213100, Sobic.008G063000, Sobic.003G426600, Sobic.003G260100, Sobic.003G267200, Sobic.008G025500, Sobic.003G065400, Sobic.003G014700, Sobic.006G039300, Sobic.007G167000, Sobic.002G247000, Sobic.010G124300,
Sobic.002G382400, Sobic.007G020500, Sobic.003G049200, Sobic.004G014600, Sobic.002G091800, Sobic.009G249800, Sobic.007G024200, Sobic.002G272700, Sobic.009G255200, Sobic.010G108401, Sobic.002G419600, Sobic.010G249700, Sobic.006G019901, Sobic.002G277800, Sobic.002G171101, Sobic.007G085600, Sobic.006G003501, Sobic.K005101, Sobic.008G100100, Sobic.007G029000, Sobic.001G518900, Sobic.008G144000, Sobic.002G206400, Sobic.001G517100, Sobic.005G021300
